# Mycolic acid biosynthesis - Streptomyces sediminicola SCSIO 75703
KEGG pathway ssel00074
Organism: Streptomyces sediminicola SCSIO 75703
Projected from a reference pathway through KEGG orthologs, so not all of it need apply to this organism.
Only part of this genome's gene assignments is listed here.
Class: Metabolism > Lipid metabolism

## Reactions
Long-chain trans-2-enoyl-[acyl-carrier protein] => Long-chain acyl-[acyl-carrier protein]. Long-chain acyl-[acyl-carrier protein] + NAD+ <=> Long-chain trans-2-enoyl-[acyl-carrier protein] + NADH + H+ (R13261, EC 1.3.1.118). Catalysed by meromycolic acid enoyl-[acyl-carrier protein] reductase: fabI (VM636_23670).
Very-long-chain trans-2-enoyl-[acyl-carrier protein] => Very-long-chain acyl-[acyl-carrier protein]. Very-long-chain acyl-[acyl-carrier protein] + NAD+ <=> Very-long-chain trans-2-enoyl-[acyl-carrier protein] + NADH + H+ (R13265, EC 1.3.1.118). Catalysed by meromycolic acid enoyl-[acyl-carrier protein] reductase: fabI.
Ultra-long-chain mono-unsaturated trans-2-enoyl-[acyl-carrier protein] => Ultra-long-chain mono-unsaturated acyl-[acyl-carrier protein]. Ultra-long-chain mono-unsaturated acyl-[acyl-carrier protein] + NAD+ <=> Ultra-long-chain mono-unsaturated trans-2-enoyl-[acyl-carrier protein] + NADH + H+ (R13269, EC 1.3.1.118). Catalysed by meromycolic acid enoyl-[acyl-carrier protein] reductase: fabI.
Ultra-long-chain di-unsaturated trans-2-enoyl-[acyl-carrier protein] => Ultra-long-chain di-unsaturated acyl-[acyl-carrier protein]. Ultra-long-chain di-unsaturated acyl-[acyl-carrier protein] + NAD+ <=> Ultra-long-chain di-unsaturated trans-2-enoyl-[acyl-carrier protein] + NADH + H+ (R13273, EC 1.3.1.118). Catalysed by meromycolic acid enoyl-[acyl-carrier protein] reductase: fabI.
